GMP biosynthesis in Achromobacter spanius

Class: Purine metabolism. Proteins placed by automatic annotation (unreviewed entries).

Sub-pathway: GMP from XMP (L-Gln route)
Step 1 of 1: GMP synthase (glutamine-hydrolyzing) (EC 6.3.5.2). Genes: guaA (CLM73_16145, A0A2S0I940)
  XMP + L-glutamine + ATP + H2O = GMP + L-glutamate + AMP + diphosphate + 2 H(+) [RHEA:11680]
